Others in Serratia marcescens UCI88
Subsystem of AGORA2 Serratia marcescens UCI88, a genome-scale metabolic model of Serratia marcescens UCI88, version 2.01. It holds 4 reactions and 3 genes.

reaction | equation | compartment | EC | gene rule | PMID
Choline-TMA lyase | Choline -> Acetaldehyde + trimethylamine | cytosol | 4.3.99.4 | - | -
2,3-dihydroxybenzoate adenylate synthase | 2,3-Dihydroxybenzoate + ATP + H+ -> (2,3-Dihydroxybenzoyl)adenylate + Diphosphate | cytosol | 2.7.7.58 | Serratia_marcescens_UCI88__.RAST.CDS.295 | -
NADPH protein-disulfide oxidoreductase | NADP+ + Protein dithiol <-> H+ + NADPH + Protein disulfide | cytosol | - | Serratia_marcescens_UCI88__.RAST.CDS.302 | -
Peptide-methionine thioredoxin-disulfide S-oxidoreductase | H2O + Peptide-L-methionine + Oxidized thioredoxin <-> Peptide-L-methionine (R)-S-oxide + Reduced thioredoxin | cytosol | - | Serratia_marcescens_UCI88__.RAST.CDS.2757 | -